D-ribose degradation in Streptomyces pactum

Class: Carbohydrate metabolism. Proteins placed by automatic annotation (unreviewed entries).

Sub-pathway: D-ribose 5-phosphate from beta-D-ribopyranose
Step 1 of 2: D-ribose pyranase (EC 5.4.99.62). Genes: rbsD (B1H29_23775, A0A1S6JCM2)
  beta-D-ribopyranose = beta-D-ribofuranose [RHEA:25432]
Step 2 of 2: ribokinase (EC 2.7.1.15). Genes: rbsK (B1H29_23780, A0A1S6JCM4)
  D-ribose + ATP = D-ribose 5-phosphate + ADP + H(+) [RHEA:13697]
